Protein homeostasis > ubiquitin-proteasome system > N-degron pathways > Pro/N-degron pathway > GID ubiquitination complex > component GID5
Spirodela polyrhiza, MapMan bin assignment (PLAZA 5.0)

Identifier: 19.2.1.3.1.5
Parent bin: Protein homeostasis > ubiquitin-proteasome system > N-degron pathways > Pro/N-degron pathway > GID ubiquitination complex

Genes assigned to this bin (1):
- Spipo2G0070000
